Heme O biosynthesis in Georgenia thermotolerans

Class: Porphyrin-containing compound metabolism. Proteins placed by automatic annotation (unreviewed entries).

Sub-pathway: heme O from protoheme
Step 1 of 1: heme o synthase (EC 2.5.1.141). Genes: ctaB (GB883_02040, A0A7J5UU86)
  heme b + (2E,6E)-farnesyl diphosphate + H2O = Fe(II)-heme o + diphosphate [RHEA:28070]
